Ligand: IL36G
Organism: Bos taurus

Receptors in cell-cell communication lists:
IL1RAP: listed by ConnectomeDB2025; inferred from the human pair; PMID 14734551
IL1RL2: listed by ConnectomeDB2025; inferred from the human pair; PMID 11466363, 14734551, 29180446